Organism: Solanum lycopersicum
Source: MapMan bin assignment (PLAZA 5.0)

Genes assigned to this bin (1):
- Solyc02g085860.4

MapMan bin: Protein modification > glycosylation > N-linked glycosylation > dolichol-phosphate-linked oligosaccharide precursor assembly > alpha-1,3-glucosyltransferase (ALG6)
Identifier: 18.1.1.4.9
Parent bin: Protein modification > glycosylation > N-linked glycosylation > dolichol-phosphate-linked oligosaccharide precursor assembly
